Lysine biosynthesis in Altererythrobacter namhicola JCM 16345
Subsystem of EMBL GEMs Altererythrobacter namhicola JCM 16345, a genome-scale metabolic model of Altererythrobacter namhicola JCM 16345. It holds 3 reactions and 2 genes.
The model file names no subsystems; reactions are grouped by the subsystem or pathway that their identifiers have in BiGG, VMH, KEGG or MetaCyc, so a group may be only a fragment of its pathway.

1. L-2,3,4,5-tetrahydrodipicolinate N2-acetyltransferase (THPAT), EC 2.3.1.89
   Acetyl-CoA + H2O + 2,3,4,5-Tetrahydrodipicolinate -> CoA + N-Acetyl-L-2-amino-6-oxopimelate  (cytosol)
   Genes: WP_067786211.1

2. E N-acetyl-L,L-diaminopimelate aminotransferase (ADAPAT), EC 2.6.1.-
   L-Glutamate + N-Acetyl-L-2-amino-6-oxopimelate <-> 2-Oxoglutarate + N6-Acetyl-LL-2,6-diaminoheptanedioate  (cytosol)
   Genes: WP_067785034.1

3. N-acetyl-L,L-diaminopimelate deacetylase (DAPDA), EC 3.5.1.47
   H2O + N6-Acetyl-LL-2,6-diaminoheptanedioate <-> LL-2,6-Diaminoheptanedioate + Acetate  (cytosol)

Genes: WP_067785034.1, WP_067786211.1